Organism: Sus scrofa

Receptors in cell-cell communication lists:
PTPRG: listed by ConnectomeDB2025; inferred from the human pair; PMID 20133774

Ligand: CNTN5